Coenzyme metabolism > chlorophyll metabolism > chlorophyll biosynthesis > Mg-protoporphyrin IX monomethylester cyclase complex
Zea mays, MapMan bin assignment (PLAZA 5.0)

Identifier: 7.13.1.3
Parent bin: Coenzyme metabolism > chlorophyll metabolism > chlorophyll biosynthesis
Child terms with annotated genes: Coenzyme metabolism > chlorophyll metabolism > chlorophyll biosynthesis > Mg-protoporphyrin IX monomethylester cyclase complex > catalytic component CRD1 (2); Coenzyme metabolism > chlorophyll metabolism > chlorophyll biosynthesis > Mg-protoporphyrin IX monomethylester cyclase complex > scaffolding component LCAA (1)

Coenzyme metabolism > chlorophyll metabolism > chlorophyll biosynthesis > Mg-protoporphyrin IX monomethylester cyclase complex > catalytic component CRD1 (2):
- LOC103634652 (magnesium-protoporphyrin IX monomethyl ester [oxidative] cyclase, chloroplastic)
- LOC103650025 (magnesium-protoporphyrin IX monomethyl ester [oxidative] cyclase, chloroplastic)

Coenzyme metabolism > chlorophyll metabolism > chlorophyll biosynthesis > Mg-protoporphyrin IX monomethylester cyclase complex > scaffolding component LCAA (1):
- LOC100193255 (uncharacterized LOC100193255)
